Upstream protein: Rplp0
Organism: Rattus norvegicus (translated from human by orthology)
Modification: phosphorylation
Evidence: text mining, prediction, high-throughput screens or automatic expansion of pathway diagrams; not curated as such by hand; the effect may be indirect
Protein name: Large ribosomal subunit protein uL10

Proteins and sites reported downstream:
Rps6: Ser235 [Sparser; PMID 25167228]; Ser236 [Sparser; PMID 25167228]